CRISPR-Cas system in Citrobacter freundii CFNIH1

Genome GCA_000648515.1 (Gammaproteobacteria); 1 of 46 orthologous groups present.

- Csa3, CRISPR-associated protein Csa3, CARF domain (COG3415): CFNIH1_17770 (AHY13306.1, 245 aa)
Not found in this genome: Cas3 (COG1203), Csm5 (COG1332), Cmr4 (COG1336), Csm3 (COG1337), Cas2 (COG1343), Cas10 (COG1353), Cmr1 (COG1367), Csm2 (COG1421), Cas4 (COG1468), Csx1 (COG1517), Cas1 (COG1518), Csm4 (COG1567), Cas6 (COG1583), Cmr6 (COG1604), Cas5 (COG1688), Cmr3 (COG1769), Cas7 (COG1857), Cas3 (COG2254), Cmr5 (COG3337), Cas9 (COG3513), Cas7 (COG3649), Csm6 (COG4006), Cas4 (COG4343), Cas6a (COG5551), Cas10d (COG5930), Cas12a (COG5931), Cas3f (COG5932), Cas5f (COG5933), Cas6e (COG5934), Cas6f (COG5935), Cas7f (COG5936), Cas8a4 (COG5937), Cas8b1 (COG5938), Cas8b2 (COG5939), Cas8b3 (COG5940), Cas8c (COG5941), Cas8e (COG5942), Cas8f (COG5943), Cas8g1 (COG5944), Csb1gr7 (COG5945), Csb5gr5 (COG5946), Csc1gr5 (COG5947), Csc2gr7 (COG5948), Cse2gr11 (COG5949), Csx10gr5 (COG5950)
